1056496.3 (emmamglass/ProbioticsAndWomensHealth): Nitrotoluene degradation
Organism: Stutzerimonas nosocomialis
4 reactions and 5 genes.
The model file names no subsystems; reactions are grouped by the subsystem or pathway that their identifiers have in BiGG, VMH, KEGG or MetaCyc, so a group may be only a fragment of its pathway.
Gene identifiers with a prefix, such as har:HEAR1430, appear to be sequence matches in KEGG and can belong to other species.

reaction | equation | compartment | EC | gene rule | PMID
rxn07804 | Trinitrotoluene + 2 NADPH + 2 H+ <-> 4-Hydroxylamino-2,6-dinitrotoluene + H2O + 2 NADP | cytosol | 1.-.-.- | har:HEAR1430 or bmur:ABE28_004020 or pmeg:FNZ07_14645 or slc:SL103_19980 | -
rxn07807 | 2 NADH + 2 H+ + Trinitrotoluene <-> H2O + 2 NAD + 4-Hydroxylamino-2,6-dinitrotoluene | cytosol | 1.-.-.- | har:HEAR1430 or bmur:ABE28_004020 or pmeg:FNZ07_14645 or slc:SL103_19980 | -
rxn07832 | 2 NADH + 2 H+ + Trinitrotoluene <-> 2-Hydroxylamino-4,6-dinitrotoluene + H2O + 2 NAD | cytosol | 1.-.-.- | har:HEAR1430 or bmur:ABE28_004020 or pmeg:FNZ07_14645 or slc:SL103_19980 | -
R09233 | 2,4-DNT + NADH + O2 + H+ <-> 4-Methyl-5-nitrocatechol + NAD + Nitrite | cytosol | 1.14.12.-, 1.14.12.24 | bana:BARAN1_0305 | -

Genes: har:HEAR1430, bmur:ABE28_004020, pmeg:FNZ07_14645, slc:SL103_19980, bana:BARAN1_0305